Pathway: Small cell lung cancer - Capra hircus (goat)
KEGG pathway chx05222
Organism: Capra hircus (goat) (Eukaryotes > Animals > Mammals > Artiodactyla)
Derived from the reference map by orthology, which does not show that the pathway is active here.
Class: Human Diseases > Cancer: specific types

Lung cancer is a leading cause of cancer death among men and women in industrialized countries. Small cell lung carcinoma (SCLC) is a highly aggressive neoplasm, which accounts for approximately 25% of all lung cancer cases. Molecular mechanisms altered in SCLC include induced expression of oncogene, MYC, and loss of tumorsuppressor genes, such as p53, PTEN, RB, and FHIT. The overexpression of MYC proteins in SCLC is largely a result of gene amplification. Such overexpression leads to more rapid proliferation and loss of terminal differentiation. Mutation or deletion of p53 or PTEN can lead to more rapid proliferation and reduced apoptosis. The retinoblastoma gene RB1 encodes a nuclear phosphoprotein that helps to regulate cell-cycle progression. The fragile histidine triad gene FHIT encodes the enzyme diadenosine triphosphate hydrolase, which is thought to have an indirect role in proapoptosis and cell-cycle control.

[Interactions and regulation (reference wiring, genes placed by orthology)]
- Key: -> activation, -| inhibition, => induced expression, =| repressed expression, --- binding, -+- dissociation, ..> indirect effect, -/- lost interaction, ... state change.
- Retinoate/9-cis-Retinoic acid -/- the complex of RXRB/RXRG/108634606 [RXRA] + RARB
- BCL2 -| BAX
- TP53 -/- CDKN1A; GADD45A/GADD45B/GADD45G; BAX; BAK1; DDB2; POLK
- 102173997 [CYC]/106501717 [CYC] -/- CASP9
- CASP9 -/- CASP3
- APAF1 -/- CASP9
- E2F1/E2F2/E2F3 -+- RB1
- the complex of MAX + MYC => the complex of CDK4/CDK6 + CCND1; CKS1B/CKS2
- the complex of MAX + MYC -| ZBTB17
- ZBTB17 => CDKN2B
- CDKN2B -| the complex of CDK4/CDK6 + CCND1
- the complex of CDK4/CDK6 + CCND1 phosphorylates RB1
- CKS1B/CKS2 -> SKP2
- SKP2 -| CDKN1B
- CDKN1B -| the complex of CCNE1/CCNE2 + CDK2
- the complex of CCNE1/CCNE2 + CDK2 phosphorylates RB1
- LAMC1 group (LAMC1, LAMB1, LAMA1, LAMA2, FN1, COL4A1, COL4A2, COL4A6, COL4A5, COL4A4, COL4A3, LAMA5, LAMA3, LAMA4, LAMB3, LAMB4, LAMC2, LAMC3, 108633195 [COL4A], 102179246 [LAMB2], 102183372 [LAMB2]) -> the complex of ITGB1 + ITGA2B group (ITGA2B, ITGA2, ITGA3, ITGA6, ITGAV)
- the complex of ITGB1 + ITGA2B group -> PTK2
- PTK2 -> PIK3CA group (PIK3CA, PIK3CD, PIK3CB, PIK3R2, PIK3R3, PIK3R1)
- PIK3CA group is linked to AKT1/AKT3/AKT2 via Phosphatidylinositol-3,4,5-trisphosphate
- AKT1/AKT3/AKT2 -> CHUK/IKBKB/IKBKG (phosphorylation)
- CHUK/IKBKB/IKBKG phosphorylates NFKBIA
- NFKBIA -+- NFKB1/RELA
- NFKB1/RELA => CCND1; BIRC2 group (BIRC2, BIRC3, XIAP, BIRC7); BCL2L1/102183607 [BCL2L1]; TRAF1 group (TRAF1, TRAF2, TRAF3, TRAF6, TRAF4, TRAF5); PTGS2; NOS2
- PTEN -/- Phosphatidylinositol-3,4,5-trisphosphate

[Genes]
- PIK3CA (102168391): phosphatidylinositol 4,5-bisphosphate 3-kinase catalytic subunit alpha isoform [K00922; EC 2.7.1.153]
- PIK3CD (102177551): phosphatidylinositol 4,5-bisphosphate 3-kinase catalytic subunit delta isoform isoform X1 [K00922; EC 2.7.1.153]
- PIK3CB (102185042): phosphatidylinositol 4,5-bisphosphate 3-kinase catalytic subunit beta isoform [K00922; EC 2.7.1.153]
- PTEN (102185891): phosphatidylinositol 3,4,5-trisphosphate 3-phosphatase and dual-specificity protein phosphatase PTEN isoform X2 [K01110; EC 3.1.3.16, 3.1.3.48, 3.1.3.67]
- FHIT (102181635): bis(5'-adenosyl)-triphosphatase [K01522; EC 3.6.1.29]
- APAF1 (102188830): apoptotic protease-activating factor 1 [K02084]
- CDK4 (102171306): cyclin-dependent kinase 4 [K02089; EC 2.7.11.22]
- CDK6 (102180182): cyclin-dependent kinase 6 [K02091; EC 2.7.11.22]
- BAX (100846984): apoptosis regulator BAX isoform X3 [K02159]
- BCL2 (100861254): apoptosis regulator Bcl-2 [K02161]
- CASP3 (102177031): caspase-3 [K02187; EC 3.4.22.56]
- CDK2 (100860751): cyclin-dependent kinase 2 [K02206; EC 2.7.11.22]
- CKS1B (102170650): cyclin-dependent kinase regulatory subunit CKS1 [K02219]
- CKS2 (102171977): cyclin-dependent kinase regulatory subunit CKS1 [K02219]
- NFKB1 (102175660): nuclear factor NF-kappa-B p105 subunit isoform X1 [K02580]
- PIK3R2 (102170135): phosphatidylinositol 3-kinase regulatory subunit beta isoform X1 [K02649]
- PIK3R3 (102179343): phosphatidylinositol 3-kinase regulatory subunit gamma [K02649]
- PIK3R1 (102188710): phosphatidylinositol 3-kinase regulatory subunit alpha isoform X1 [K02649]
- TRAF1 (102182975): TNF receptor-associated factor 1 [K03172]
- TRAF2 (102184255): TNF receptor-associated factor 2 isoform X1 [K03173; EC 2.3.2.27]
- TRAF3 (102171742): TNF receptor-associated factor 3 [K03174]
- TRAF6 (102172830): TNF receptor-associated factor 6 isoform X1 [K03175; EC 2.3.2.27]
- POLK (102170426): DNA polymerase kappa isoform X1 [K03511; EC 2.7.7.7]
- SKP2 (102172762): S-phase kinase-associated protein 2 isoform X1 [K03875]
- MYC (102171262): myc proto-oncogene protein [K04377]
- CASP9 (102174681): caspase-9 [K04399; EC 3.4.22.62]
- GADD45A (102179904): growth arrest and DNA damage-inducible protein GADD45 alpha [K04402]
- GADD45B (102183684): growth arrest and DNA damage-inducible protein GADD45 beta [K04402]
- GADD45G (102188317): growth arrest and DNA damage-inducible protein GADD45 gamma [K04402]
- TP53 (102169621): cellular tumor antigen p53 [K04451]
- MAX (102176130): protein max isoform X1 [K04453]
- AKT1 (100860904): RAC-alpha serine/threonine-protein kinase [K04456; EC 2.7.11.1]
- AKT3 (102174051): RAC-gamma serine/threonine-protein kinase isoform X1 [K04456; EC 2.7.11.1]
- AKT2 (102187521): RAC-beta serine/threonine-protein kinase [K04456; EC 2.7.11.1]
- CHUK (102181262): inhibitor of nuclear factor kappa-B kinase subunit alpha isoform X1 [K04467; EC 2.7.11.10]
- CCND1 (102169650): G1/S-specific cyclin-D1 [K04503]
- BCL2L1 (102180684): bcl-2-like protein 1 [K04570]
- 102183607: bcl-2-like protein 1 [K04570]
- CDKN2B (102172895): cyclin-dependent kinase 4 inhibitor B [K04685]
- XIAP (102170035): E3 ubiquitin-protein ligase XIAP [K04725; EC 2.3.2.27]
- NFKBIA (102169137): NF-kappa-B inhibitor alpha [K04734]
- RELA (102174096): transcription factor p65 [K04735]
- LAMC1 (102170256): laminin subunit gamma-1 [K05635]
- LAMB1 (102176661): laminin subunit beta-1 [K05636]
- LAMA1 (102176003): laminin subunit alpha-1 isoform X1 [K05637]
- LAMA2 (102187050): laminin subunit alpha-2 isoform X1 [K05637]
- FN1 (102182645): fibronectin isoform X1 [K05717]
- ITGB1 (102178060): integrin beta-1 precursor [K05719]
- PTK2 (102177814): focal adhesion kinase 1 isoform X1 [K05725; EC 2.7.10.2]
- COL4A1 (102171079): LOW QUALITY PROTEIN: collagen alpha-1(IV) chain [K06237]
- COL4A2 (102171347): collagen alpha-2(IV) chain [K06237]
- COL4A6 (102176677): collagen alpha-6(IV) chain [K06237]
- COL4A5 (102176947): collagen alpha-5(IV) chain isoform X2 [K06237]
- COL4A4 (102190083): collagen alpha-4(IV) chain [K06237]
- COL4A3 (102190364): collagen alpha-3(IV) chain [K06237]
- 108633195: collagen type IV alpha [K06237]
- LAMA5 (102171801): laminin subunit alpha-5 [K06240]
- LAMA3 (102190835): laminin subunit alpha-3 isoform X1 [K06240]
- LAMA4 (102177440): laminin subunit alpha-4 isoform X1 [K06241]
- 102179246: laminin, beta 2 [K06243]
- 102183372: laminin, beta 2 [K06243]
- LAMB3 (102168376): laminin subunit beta-3 [K06244]
- LAMB4 (102174902): LOW QUALITY PROTEIN: laminin subunit beta-4 [K06245]
- LAMC2 (102170540): laminin subunit gamma-2 [K06246]
- LAMC3 (102184914): laminin subunit gamma-3 [K06247]
- ITGA2B (102183451): integrin alpha-IIb isoform X1 [K06476]
- ITGA2 (102172198): integrin alpha-2 [K06481]
- ITGA3 (102185499): integrin alpha-3 [K06482]
- ITGA6 (102186530): integrin alpha-6 isoform X1 [K06485]
- ITGAV (102187813): integrin alpha-V precursor [K06487]
- RB1 (102183886): retinoblastoma-associated protein [K06618]
- E2F3 (102169535): transcription factor E2F3 isoform X1 [K06620]
- CDKN1B (102175277): cyclin-dependent kinase inhibitor 1B [K06624]
- CDKN1A (102179898): cyclin-dependent kinase inhibitor 1 [K06625]
- CCNE1 (102184185): G1/S-specific cyclin-E1 [K06626]
- CCNE2 (102185672): G1/S-specific cyclin-E2 [K06626]
- IKBKB (102177406): inhibitor of nuclear factor kappa-B kinase subunit beta isoform X1 [K07209; EC 2.7.11.10]
- IKBKG (102171591): NF-kappa-B essential modulator isoform X1 [K07210]
- 108634606: retinoic acid receptor RXR-alpha [K08524]
- RXRB (102189445): retinoic acid receptor RXR-beta isoform X1 [K08525]
- RXRG (102170009): retinoic acid receptor RXR-gamma isoform X1 [K08526]
- RARB (102171952): retinoic acid receptor beta isoform X1 [K08528]
- 102173997: cytochrome c [K08738]
- 106501717: cytochrome c [K08738]
- E2F2 (102186169): transcription factor E2F2 [K09389]
- TRAF4 (102169328): TNF receptor-associated factor 4 [K09848]
- TRAF5 (102188243): TNF receptor-associated factor 5 isoform X1 [K09849]
- DDB2 (102171356): DNA damage-binding protein 2 isoform X1 [K10140]
- ZBTB17 (102169983): zinc finger and BTB domain-containing protein 17 isoform X1 [K10500]
- PTGS2 (100860905): prostaglandin G/H synthase 2 [K11987; EC 1.14.99.1]
- NOS2 (100860742): nitric oxide synthase, inducible [K13241; EC 1.14.13.39]
- BAK1 (102170562): bcl-2 homologous antagonist/killer [K14021]
- BIRC2 (102173485): baculoviral IAP repeat-containing protein 2 isoform X1 [K16060]
- BIRC3 (102173952): baculoviral IAP repeat-containing protein 3 [K16060]
- BIRC7 (102169582): baculoviral IAP repeat-containing protein 7 [K16061]
- E2F1 (102173018): transcription factor E2F1 [K17454]
